# Cationic antimicrobial peptide (CAMP) resistance - Adhaeretor mobilis
KEGG pathway amob01503
Organism: Adhaeretor mobilis (Prokaryotes > Bacteria > Planctomycetota > Adhaeretor)
Derived from the reference map by orthology, which does not show that the pathway is active here.
Class: Human Diseases > Drug resistance: antimicrobial

Cationic antimicrobial peptides (CAMPs) play an important role in host defense against microbial infection and are key components of the innate immune response. These are found among all classes of life ranging from prokaryotes to humans. In addition to the natural peptides, thousands of synthetic variants have been produced. CAMPs weaken the integrity of the bacterial inner and outer membranes and subsequently kill bacterial cells. On the other hand, bacteria have developed a number of mechanisms against CAMPs. These resistance mechanisms include decreased affinity to CAMPs by substitution of anionic cell surface constituents with cationic molecules; biosynthesis and crosslinking of cell envelope components; external trapping mechanisms that bind or neutralize the CAMPs by direct secretion of proteins, or the release of CAMPs binding molecules from the host cell surface; membrane efflux pumps; and production of peptidases.

## Interactions and regulation (reference wiring, genes placed by orthology)
HG15A2_35900 [cpxR] induces expression of mucD_1 group (mucD_1, mucD_2, hhoB, htrA, degP_1, degQ_2, degQ_3, degQ_4, degS_2) and ppiA_2/ppiA_3.
ttgG/HG15A2_23210 [acrA] binds arpB/mdtB_2.
lpxA_1/lpxA_2 activates KDO2-lipid A.

## Genes
HG15A2_35900: osmolarity response regulator [K07662]
mucD_1 (HG15A2_03210): putative periplasmic serine endoprotease DegP-like precursor [K04771; EC 3.4.21.107]
mucD_2 (HG15A2_18590): putative periplasmic serine endoprotease DegP-like precursor [K04771; EC 3.4.21.107]
hhoB (HG15A2_19420): Putative serine protease HhoB precursor [K04771; EC 3.4.21.107]
htrA (HG15A2_25990): Putative serine protease HtrA [K04771; EC 3.4.21.107]
degP_1 (HG15A2_27460): Periplasmic serine endoprotease DegP precursor [K04771; EC 3.4.21.107]
degQ_2 (HG15A2_34840): Periplasmic pH-dependent serine endoprotease DegQ precursor [K04771; EC 3.4.21.107]
degQ_3 (HG15A2_35380): Periplasmic pH-dependent serine endoprotease DegQ precursor [K04771; EC 3.4.21.107]
degQ_4 (HG15A2_38770): Periplasmic pH-dependent serine endoprotease DegQ precursor [K04771; EC 3.4.21.107]
degS_2 (HG15A2_38780): Serine endoprotease DegS [K04771; EC 3.4.21.107]
ppiA_2 (HG15A2_37680): Peptidyl-prolyl cis-trans isomerase A precursor [K03767; EC 5.2.1.8]
ppiA_3 (HG15A2_37690): Peptidyl-prolyl cis-trans isomerase A precursor [K03767; EC 5.2.1.8]
HG15A2_23210: putative efflux pump membrane fusion protein [K03585]
ttgG (HG15A2_48210): Toluene efflux pump periplasmic linker protein TtgG precursor [K03585]
arpB (HG15A2_24400): Antibiotic efflux pump membrane transporter ArpB [K18138]
mdtB_2 (HG15A2_48220): Multidrug resistance protein MdtB [K18138]
lpxA_1 (HG15A2_10910): Acyl-[acyl-carrier-protein]--UDP-N-acetylglucosamine O-acyltransferase [K00677; EC 2.3.1.129]
lpxA_2 (HG15A2_17180): Acyl-[acyl-carrier-protein]--UDP-N-acetylglucosamine O-acyltransferase [K00677; EC 2.3.1.129]
